Organism: Zoysia japonica

Inferred computationally, by protein orthology, from the curated rice pathway; names of forms and residue numbers follow that pathway's proteins.

Steps, following the curated links (steps without a link are placed after those that make their inputs):

Step 1: Phosphoglucomutase
Inputs: G6P
Outputs: G1P
Location: cytosol
Catalysed by: Homologues of phosphoglucomutase, phosphoglucomutase activity (EC 5.4.2.2)
Where:
  G6P = alpha-D-glucose 6-phosphate(2-)
  G1P = alpha-D-glucose 1-phosphate(2-)
  Homologues of phosphoglucomutase = any of Zjn_sc00079.1.g00410.1.sm.mkhc, Zjn_sc00014.1.g01970.1.sm.mkhc, Zjn_sc00013.1.g02090.1.sm.mkhc
Follows, from another pathway: UTP--glucose-1-phosphate uridylyltransferase
Followed by: step 2
Leads on, in another pathway, to: UTP--glucose-1-phosphate uridylyltransferase; alpha-D-glucose 6-phosphate <=> fructose-6-phosphate [cytosol]; ADP-glucose pyrophosphorylase (AGPase); Glucose-1-phosphate adenylyltransferase (amyloplast)

Step 2: UTP--glucose-1-phosphate uridylyltransferase
Inputs: G1P + UTP
Outputs: PPi + UDP-Glc
Location: cytosol
Where:
  UDP-Glc = UDP-alpha-D-glucose(2-)

Step 3: Sucrose-phosphate synthase
Inputs: UDP-Glc + Fru(6)P
Outputs: UDP + sucrose-6-phosphate
Location: cytosol
Catalysed by: Homologues of sucrose-phosphate synthase (LOC_OS08G20660.1), sucrose-phosphate synthase activity (EC 2.4.1.14)
Where:
  Fru(6)P = beta-D-fructofuranose 6-phosphate(2-)
  sucrose-6-phosphate = sucrose 6(F)-phosphate
  Homologues of sucrose-phosphate synthase (LOC_OS08G20660.1) = any of Zjn_sc00095.1.g00070.1.sm.mkhc, Zjn_sc00045.1.g02370.1.sm.mkhc, Zjn_sc00034.1.g03100.1.sm.mkhc, Zjn_sc00008.1.g04280.1.sm.mkhc, Zjn_sc00031.1.g04310.1.am.mk
Follows, from another pathway: UTP--glucose-1-phosphate uridylyltransferase
Followed by: step 4

Step 4: Sucrose-phosphatase
Inputs: H2O + sucrose-6-phosphate
Outputs: Pi + Suc
Location: cytosol
Catalysed by: Homologues of sucrose-phosphatase (LOC_OS01G27880.1), sucrose-phosphate phosphatase activity (EC 3.1.3.24)
Where:
  Suc = sucrose
  Homologues of sucrose-phosphatase (LOC_OS01G27880.1) = any of Zjn_sc00166.1.g00130.1.am.mkhc, Zjn_sc00055.1.g00430.1.sm.mkhc

Step 5: Sucrose synthase
Inputs: Fru + UDP-Glc
Outputs: Suc + UDP
Location: cytosol
Catalysed by: sucrose synthase, sucrose synthase activity (EC 2.4.1.13)
Where:
  Fru = D-fructose
  sucrose synthase = any of Homologues of sucrose synthase (LOC_OS07G42490.1), Zjn_sc00068.1.g03710.1.am.mkhc
  Homologues of sucrose synthase (LOC_OS07G42490.1) = any of Zjn_sc00004.1.g01340.1.sm.mkhc, Zjn_sc00083.1.g00610.1.am.mkhc, Zjn_sc00049.1.g02800.1.am.mkhc, Zjn_sc00010.1.g01030.1.sm.mkhc, Zjn_sc00003.1.g00910.1.sm.mkhc
Follows, from another pathway: UDP-glucose 4-epimerase; UTP--glucose-1-phosphate uridylyltransferase
Leads on, in another pathway, to: UTP--glucose-1-phosphate uridylyltransferase

Participating genes (16): Zjn_sc00003.1.g00910.1.sm.mkhc, Zjn_sc00004.1.g01340.1.sm.mkhc, Zjn_sc00008.1.g04280.1.sm.mkhc, Zjn_sc00010.1.g01030.1.sm.mkhc, Zjn_sc00013.1.g02090.1.sm.mkhc, Zjn_sc00014.1.g01970.1.sm.mkhc, Zjn_sc00031.1.g04310.1.am.mk, Zjn_sc00034.1.g03100.1.sm.mkhc, Zjn_sc00045.1.g02370.1.sm.mkhc, Zjn_sc00049.1.g02800.1.am.mkhc, Zjn_sc00055.1.g00430.1.sm.mkhc, Zjn_sc00068.1.g03710.1.am.mkhc, Zjn_sc00079.1.g00410.1.sm.mkhc, Zjn_sc00083.1.g00610.1.am.mkhc, Zjn_sc00095.1.g00070.1.sm.mkhc, Zjn_sc00166.1.g00130.1.am.mkhc

Name of the pathway: Sucrose biosynthesis
Plant Reactome R-ZJA-1119465; GO: sucrose biosynthetic process (GO:0005986)

Part of: Carbohydrate metabolism